Organism: Flaviaestuariibacter flavus. Proteins placed by automatic annotation (unreviewed entries).

Sub-pathway: malonyl-CoA from acetyl-CoA
Step 1 of 1: biotin carboxylase (EC 6.3.4.14). Genes: accC (EPD60_15155, A0A4R1B3H2)
  N(6)-biotinyl-L-lysyl-[protein] + hydrogencarbonate + ATP = N(6)-carboxybiotinyl-L-lysyl-[protein] + ADP + phosphate + H(+) [RHEA:13501]
Step 1 of 1: acetyl-CoA carboxytransferase (EC 2.1.3.15). Genes: accA (EPD60_15015, A0A4R1B6Z5), accD (EPD60_15010, A0A4V2NV92)
  N(6)-carboxybiotinyl-L-lysyl-[protein] + acetyl-CoA = N(6)-biotinyl-L-lysyl-[protein] + malonyl-CoA [RHEA:54728]

Pathway: malonyl-CoA biosynthesis (lipid metabolism) in Flaviaestuariibacter flavus.
